A KEGG organism pathway
Organism: Aeromonas sanarellii (Prokaryotes > Bacteria > other Gammaproteobacteria > Aeromonas)
Projected from a reference pathway through KEGG orthologs, so not all of it need apply to this organism.

Reaction sequence 1
(1) Acetyl-[acyl-carrier protein] + Malonyl-[acyl-carrier protein] => Acetoacetyl-[acp]. Acetyl-[acyl-carrier protein] + Malonyl-[acyl-carrier protein] <=> Acetoacetyl-[acp] + CO2 + Acyl-carrier protein (R04355, EC 2.3.1.179, 2.3.1.41). Catalysed by 3-oxoacyl-[acyl-carrier-protein] synthase I: KXJ75_05170, fabB (KXJ75_10155); 3-oxoacyl-[acyl-carrier-protein] synthase II: KXJ75_05185, fabF (KXJ75_11955).
(2) Acetoacetyl-[acp] <=> (3R)-3-Hydroxybutanoyl-[acyl-carrier protein]. (3R)-3-Hydroxybutanoyl-[acyl-carrier protein] + NADP+ <=> Acetoacetyl-[acp] + NADPH + H+ (R04533, EC 1.1.1.100). Catalysed by 3-oxoacyl-[acyl-carrier protein] reductase: KXJ75_05180, fabG (KXJ75_11945).
(3) (3R)-3-Hydroxybutanoyl-[acyl-carrier protein] <=> But-2-enoyl-[acyl-carrier protein]. (3R)-3-Hydroxybutanoyl-[acyl-carrier protein] <=> But-2-enoyl-[acyl-carrier protein] + H2O (R04428, EC 4.2.1.59). Catalysed by 3-hydroxyacyl-[acyl-carrier protein] dehydratase / trans-2-decenoyl-[acyl-carrier protein] isomerase: fabA (KXJ75_12185); 3-hydroxyacyl-[acyl-carrier-protein] dehydratase: fabZ (KXJ75_17735).
(4) But-2-enoyl-[acyl-carrier protein] <=> Butyryl-[acp]. Butyryl-[acp] + NAD+ <=> But-2-enoyl-[acyl-carrier protein] + NADH + H+ (R04429, EC 1.3.1.9). Catalysed by enoyl-[acyl-carrier protein] reductase / trans-2-enoyl-CoA reductase (NAD+): KXJ75_00230, KXJ75_09195.
(5) Butyryl-[acp] + Malonyl-[acyl-carrier protein] => 3-Oxohexanoyl-[acp]. Butyryl-[acp] + Malonyl-[acyl-carrier protein] <=> 3-Oxohexanoyl-[acp] + CO2 + Acyl-carrier protein (R04952, EC 2.3.1.179, 2.3.1.41). Catalysed by 3-oxoacyl-[acyl-carrier-protein] synthase I: KXJ75_05170, fabB; 3-oxoacyl-[acyl-carrier-protein] synthase II: KXJ75_05185, fabF.
(6) 3-Oxohexanoyl-[acp] <=> (3R)-3-Hydroxyhexanoyl-[acyl-carrier protein]. (3R)-3-Hydroxyhexanoyl-[acyl-carrier protein] + NADP+ <=> 3-Oxohexanoyl-[acp] + NADPH + H+ (R04953, EC 1.1.1.100). Catalysed by 3-oxoacyl-[acyl-carrier protein] reductase: KXJ75_05180, fabG.
(7) (3R)-3-Hydroxyhexanoyl-[acyl-carrier protein] <=> trans-Hex-2-enoyl-[acp]. (3R)-3-Hydroxyhexanoyl-[acyl-carrier protein] <=> trans-Hex-2-enoyl-[acp] + H2O (R04954, EC 4.2.1.59). Catalysed by 3-hydroxyacyl-[acyl-carrier protein] dehydratase / trans-2-decenoyl-[acyl-carrier protein] isomerase: fabA; 3-hydroxyacyl-[acyl-carrier-protein] dehydratase: fabZ.
(8) trans-Hex-2-enoyl-[acp] <=> Hexanoyl-[acp]. Hexanoyl-[acp] + NAD+ <=> trans-Hex-2-enoyl-[acp] + NADH + H+ (R04955, EC 1.3.1.9). Catalysed by enoyl-[acyl-carrier protein] reductase / trans-2-enoyl-CoA reductase (NAD+): KXJ75_00230, KXJ75_09195.
(9) Hexanoyl-[acp] + Malonyl-[acyl-carrier protein] => 3-Oxooctanoyl-[acp]. Hexanoyl-[acp] + Malonyl-[acyl-carrier protein] <=> 3-Oxooctanoyl-[acp] + CO2 + Acyl-carrier protein (R04957, EC 2.3.1.179, 2.3.1.41). Catalysed by 3-oxoacyl-[acyl-carrier-protein] synthase I: KXJ75_05170, fabB; 3-oxoacyl-[acyl-carrier-protein] synthase II: KXJ75_05185, fabF.
(10) 3-Oxooctanoyl-[acp] <=> (3R)-3-Hydroxyoctanoyl-[acyl-carrier protein]. (3R)-3-Hydroxyoctanoyl-[acyl-carrier protein] + NADP+ <=> 3-Oxooctanoyl-[acp] + NADPH + H+ (R04536, EC 1.1.1.100). Catalysed by 3-oxoacyl-[acyl-carrier protein] reductase: KXJ75_05180, fabG.
(11) (3R)-3-Hydroxyoctanoyl-[acyl-carrier protein] <=> trans-Oct-2-enoyl-[acp]. (3R)-3-Hydroxyoctanoyl-[acyl-carrier protein] <=> trans-Oct-2-enoyl-[acp] + H2O (R04537, EC 4.2.1.59). Catalysed by 3-hydroxyacyl-[acyl-carrier protein] dehydratase / trans-2-decenoyl-[acyl-carrier protein] isomerase: fabA; 3-hydroxyacyl-[acyl-carrier-protein] dehydratase: fabZ.
(12) trans-Oct-2-enoyl-[acp] <=> Octanoyl-[acp]. Octanoyl-[acp] + NAD+ <=> trans-Oct-2-enoyl-[acp] + NADH + H+ (R04958, EC 1.3.1.9). Catalysed by enoyl-[acyl-carrier protein] reductase / trans-2-enoyl-CoA reductase (NAD+): KXJ75_00230, KXJ75_09195.
(13) Octanoyl-[acp] + Malonyl-[acyl-carrier protein] => 3-Oxodecanoyl-[acp]. Octanoyl-[acp] + Malonyl-[acyl-carrier protein] <=> 3-Oxodecanoyl-[acp] + CO2 + Acyl-carrier protein (R04960, EC 2.3.1.179, 2.3.1.41). Catalysed by 3-oxoacyl-[acyl-carrier-protein] synthase I: KXJ75_05170, fabB; 3-oxoacyl-[acyl-carrier-protein] synthase II: KXJ75_05185, fabF.
(14) 3-Oxodecanoyl-[acp] <=> (3R)-3-Hydroxydecanoyl-[acyl-carrier protein]. (3R)-3-Hydroxydecanoyl-[acyl-carrier protein] + NADP+ <=> 3-Oxodecanoyl-[acp] + NADPH (R04534, EC 1.1.1.100). Catalysed by 3-oxoacyl-[acyl-carrier protein] reductase: KXJ75_05180, fabG.
(15) (3R)-3-Hydroxydecanoyl-[acyl-carrier protein] <=> trans-Dec-2-enoyl-[acp]. (3R)-3-Hydroxydecanoyl-[acyl-carrier protein] <=> trans-Dec-2-enoyl-[acp] + H2O (R04535, EC 4.2.1.59). Catalysed by 3-hydroxyacyl-[acyl-carrier protein] dehydratase / trans-2-decenoyl-[acyl-carrier protein] isomerase: fabA; 3-hydroxyacyl-[acyl-carrier-protein] dehydratase: fabZ.
(16) trans-Dec-2-enoyl-[acp] <=> Decanoyl-[acp]. Decanoyl-[acp] + NAD+ <=> trans-Dec-2-enoyl-[acp] + NADH + H+ (R04961, EC 1.3.1.9). Catalysed by enoyl-[acyl-carrier protein] reductase / trans-2-enoyl-CoA reductase (NAD+): KXJ75_00230, KXJ75_09195.
(17) Decanoyl-[acp] + Malonyl-[acyl-carrier protein] => 3-Oxododecanoyl-[acp]. Decanoyl-[acp] + Malonyl-[acyl-carrier protein] <=> 3-Oxododecanoyl-[acp] + CO2 + Acyl-carrier protein (R04963, EC 2.3.1.179, 2.3.1.41). Catalysed by 3-oxoacyl-[acyl-carrier-protein] synthase I: KXJ75_05170, fabB; 3-oxoacyl-[acyl-carrier-protein] synthase II: KXJ75_05185, fabF.
(18) 3-Oxododecanoyl-[acp] <=> (3R)-3-Hydroxydodecanoyl-[acyl-carrier protein]. (3R)-3-Hydroxydodecanoyl-[acyl-carrier protein] + NADP+ <=> 3-Oxododecanoyl-[acp] + NADPH + H+ (R04964, EC 1.1.1.100). Catalysed by 3-oxoacyl-[acyl-carrier protein] reductase: KXJ75_05180, fabG.
(19) (3R)-3-Hydroxydodecanoyl-[acyl-carrier protein] <=> trans-Dodec-2-enoyl-[acp]. (3R)-3-Hydroxydodecanoyl-[acyl-carrier protein] <=> trans-Dodec-2-enoyl-[acp] + H2O (R04965, EC 4.2.1.59). Catalysed by 3-hydroxyacyl-[acyl-carrier protein] dehydratase / trans-2-decenoyl-[acyl-carrier protein] isomerase: fabA; 3-hydroxyacyl-[acyl-carrier-protein] dehydratase: fabZ.
(20) trans-Dodec-2-enoyl-[acp] <=> Dodecanoyl-[acyl-carrier protein]. Dodecanoyl-[acyl-carrier protein] + NAD+ <=> trans-Dodec-2-enoyl-[acp] + NADH + H+ (R04724, EC 1.3.1.9). Catalysed by enoyl-[acyl-carrier protein] reductase / trans-2-enoyl-CoA reductase (NAD+): KXJ75_00230, KXJ75_09195.
(21) Dodecanoyl-[acyl-carrier protein] + Malonyl-[acyl-carrier protein] => 3-Oxotetradecanoyl-[acp]. Dodecanoyl-[acyl-carrier protein] + Malonyl-[acyl-carrier protein] <=> 3-Oxotetradecanoyl-[acp] + CO2 + Acyl-carrier protein (R04726, EC 2.3.1.179, 2.3.1.41). Catalysed by 3-oxoacyl-[acyl-carrier-protein] synthase I: KXJ75_05170, fabB; 3-oxoacyl-[acyl-carrier-protein] synthase II: KXJ75_05185, fabF.
(22) 3-Oxotetradecanoyl-[acp] <=> (3R)-3-Hydroxytetradecanoyl-[acyl-carrier protein]. (3R)-3-Hydroxytetradecanoyl-[acyl-carrier protein] + NADP+ <=> 3-Oxotetradecanoyl-[acp] + NADPH + H+ (R04566, EC 1.1.1.100). Catalysed by 3-oxoacyl-[acyl-carrier protein] reductase: KXJ75_05180, fabG.
(23) (3R)-3-Hydroxytetradecanoyl-[acyl-carrier protein] <=> trans-Tetradec-2-enoyl-[acp]. (3R)-3-Hydroxytetradecanoyl-[acyl-carrier protein] <=> trans-Tetradec-2-enoyl-[acp] + H2O (R04568, EC 4.2.1.59). Catalysed by 3-hydroxyacyl-[acyl-carrier protein] dehydratase / trans-2-decenoyl-[acyl-carrier protein] isomerase: fabA; 3-hydroxyacyl-[acyl-carrier-protein] dehydratase: fabZ.
(24) trans-Tetradec-2-enoyl-[acp] <=> Tetradecanoyl-[acp]. Tetradecanoyl-[acp] + NAD+ <=> trans-Tetradec-2-enoyl-[acp] + NADH + H+ (R04966, EC 1.3.1.9). Catalysed by enoyl-[acyl-carrier protein] reductase / trans-2-enoyl-CoA reductase (NAD+): KXJ75_00230, KXJ75_09195.
(25) Tetradecanoyl-[acp] + Malonyl-[acyl-carrier protein] => 3-Oxohexadecanoyl-[acp]. Tetradecanoyl-[acp] + Malonyl-[acyl-carrier protein] <=> 3-Oxohexadecanoyl-[acp] + CO2 + Acyl-carrier protein (R04968, EC 2.3.1.179, 2.3.1.41). Catalysed by 3-oxoacyl-[acyl-carrier-protein] synthase I: KXJ75_05170, fabB; 3-oxoacyl-[acyl-carrier-protein] synthase II: KXJ75_05185, fabF.
(26) 3-Oxohexadecanoyl-[acp] <=> (3R)-3-Hydroxypalmitoyl-[acyl-carrier protein]. (3R)-3-Hydroxypalmitoyl-[acyl-carrier protein] + NADP+ <=> 3-Oxohexadecanoyl-[acp] + NADPH + H+ (R04543, EC 1.1.1.100). Catalysed by 3-oxoacyl-[acyl-carrier protein] reductase: KXJ75_05180, fabG.
(27) (3R)-3-Hydroxypalmitoyl-[acyl-carrier protein] <=> trans-Hexadec-2-enoyl-[acp]. (3R)-3-Hydroxypalmitoyl-[acyl-carrier protein] <=> trans-Hexadec-2-enoyl-[acp] + H2O (R04544, EC 4.2.1.59). Catalysed by 3-hydroxyacyl-[acyl-carrier protein] dehydratase / trans-2-decenoyl-[acyl-carrier protein] isomerase: fabA; 3-hydroxyacyl-[acyl-carrier-protein] dehydratase: fabZ.
(28) trans-Hexadec-2-enoyl-[acp] <=> Hexadecanoyl-[acp]. Hexadecanoyl-[acp] + NAD+ <=> trans-Hexadec-2-enoyl-[acp] + NADH + H+ (R04969, EC 1.3.1.9). Catalysed by enoyl-[acyl-carrier protein] reductase / trans-2-enoyl-CoA reductase (NAD+): KXJ75_00230, KXJ75_09195.

Reaction sequence 2 (genes listed for only part of it)
(1) Acetyl-CoA <=> Malonyl-CoA. ATP + Acetyl-CoA + HCO3- <=> ADP + Orthophosphate + Malonyl-CoA (R00742, EC 6.4.1.2). Catalysed by acetyl-CoA carboxylase, biotin carboxylase subunit: accC (KXJ75_05370); acetyl-CoA carboxylase carboxyl transferase subunit alpha: accA (KXJ75_17710); acetyl-CoA carboxylase carboxyl transferase subunit beta: accD (KXJ75_14635); acetyl-CoA carboxylase biotin carboxyl carrier protein: accB (KXJ75_05375).
(2) Malonyl-CoA => Malonyl-[acyl-carrier protein]. Malonyl-CoA + Acyl-carrier protein <=> CoA + Malonyl-[acyl-carrier protein] (R01626, EC 2.3.1.39). Catalysed by [acyl-carrier-protein] S-malonyltransferase: fabD (KXJ75_11940).
(3) From the substrate of step 1: Acetyl-CoA => Acetyl-[acyl-carrier protein]. Reaction R01624. No gene is listed for this step.
(4) Acetyl-[acyl-carrier protein] + Malonyl-[acyl-carrier protein] => Acetoacetyl-[acp]. Reaction R04355 (KXJ75_05170, fabB, KXJ75_05185, fabF), as in step 1 of reaction sequence 1.
* Alternative to steps 3-4: Acetyl-CoA + Malonyl-[acyl-carrier protein] => Acetoacetyl-[acp]. Acetyl-CoA + Malonyl-[acyl-carrier protein] <=> Acetoacetyl-[acp] + CoA + CO2 (R10707, EC 2.3.1.180). Catalysed by 3-oxoacyl-[acyl-carrier-protein] synthase III: KXJ75_11935.

Further reactions
* Hexadecanoic acid => Palmitoyl-CoA. ATP + Hexadecanoic acid + CoA <=> AMP + Palmitoyl-CoA + Diphosphate (R01280, EC 6.2.1.3). Catalysed by long-chain-fatty-acid---CoA ligase: KXJ75_09900, fadD (KXJ75_11700), KXJ75_19870.
* Acyl-[acyl-carrier protein] + Malonyl-[acyl-carrier protein] => 3-Oxoacyl-[acyl-carrier protein]. Acyl-[acyl-carrier protein] + Malonyl-[acyl-carrier protein] <=> 3-Oxoacyl-[acyl-carrier protein] + CO2 + Acyl-carrier protein (R02768, EC 2.3.1.179, 2.3.1.41). Catalysed by 3-oxoacyl-[acyl-carrier-protein] synthase I: KXJ75_05170, fabB; 3-oxoacyl-[acyl-carrier-protein] synthase II: KXJ75_05185, fabF.
* 3-Oxoacyl-[acyl-carrier protein] <=> (3R)-3-Hydroxyacyl-[acyl-carrier protein]. (3R)-3-Hydroxyacyl-[acyl-carrier protein] + NADP+ <=> 3-Oxoacyl-[acyl-carrier protein] + NADPH + H+ (R02767, EC 1.1.1.100). Catalysed by 3-oxoacyl-[acyl-carrier protein] reductase: KXJ75_05180, fabG.
* (3R)-3-Hydroxyacyl-[acyl-carrier protein] <=> trans-2,3-Dehydroacyl-[acyl-carrier protein]. (3R)-3-Hydroxyacyl-[acyl-carrier protein] <=> trans-2,3-Dehydroacyl-[acyl-carrier protein] + H2O (R10208, EC 4.2.1.59). Catalysed by 3-hydroxyacyl-[acyl-carrier protein] dehydratase / trans-2-decenoyl-[acyl-carrier protein] isomerase: fabA; 3-hydroxyacyl-[acyl-carrier-protein] dehydratase: fabZ.
* trans-2,3-Dehydroacyl-[acyl-carrier protein] <=> Acyl-[acyl-carrier protein]. Acyl-[acyl-carrier protein] + NAD+ <=> trans-2,3-Dehydroacyl-[acyl-carrier protein] + NADH + H+ (R01403, EC 1.3.1.9). Catalysed by enoyl-[acyl-carrier protein] reductase / trans-2-enoyl-CoA reductase (NAD+): KXJ75_00230, KXJ75_09195.
* Hexadecanoyl-[acp] + Malonyl-[acyl-carrier protein] => 3-Oxostearoyl-[acp]. Hexadecanoyl-[acp] + Malonyl-[acyl-carrier protein] <=> 3-Oxostearoyl-[acp] + Acyl-carrier protein + CO2 (R07762, EC 2.3.1.179, 2.3.1.41). Catalysed by 3-oxoacyl-[acyl-carrier-protein] synthase I: KXJ75_05170, fabB; 3-oxoacyl-[acyl-carrier-protein] synthase II: KXJ75_05185, fabF.
* 3-Oxostearoyl-[acp] <=> (3R)-3-Hydroxyoctadecanoyl-[acyl-carrier protein]. 3-Oxostearoyl-[acp] + NADPH + H+ <=> (3R)-3-Hydroxyoctadecanoyl-[acyl-carrier protein] + NADP+ (R07763, EC 1.1.1.100). Catalysed by 3-oxoacyl-[acyl-carrier protein] reductase: KXJ75_05180, fabG.
* (3R)-3-Hydroxyoctadecanoyl-[acyl-carrier protein] <=> (2E)-Octadecenoyl-[acp]. (3R)-3-Hydroxyoctadecanoyl-[acyl-carrier protein] <=> (2E)-Octadecenoyl-[acp] + H2O (R07764, EC 2.3.1.-, 4.2.1.-). Catalysed by 3-hydroxyacyl-[acyl-carrier-protein] dehydratase: fabZ.
* trans-Dec-2-enoyl-[acp] <=> cis-Dec-3-enoyl-[acp] (R07639, EC 5.3.3.14). Catalysed by 3-hydroxyacyl-[acyl-carrier protein] dehydratase / trans-2-decenoyl-[acyl-carrier protein] isomerase: fabA.
* Long-chain fatty acid => Long-chain acyl-CoA. ATP + Long-chain fatty acid + CoA <=> AMP + Diphosphate + Long-chain acyl-CoA (R00390, EC 6.2.1.3). Catalysed by long-chain-fatty-acid---CoA ligase: KXJ75_09900, fadD, KXJ75_19870.

Other genes on the map
* KXJ75_05115: acyl carrier protein [K02078]
* KXJ75_05120: acyl carrier protein [K02078]
* acpP (KXJ75_11950): acyl carrier protein [K02078]

Compounds on the reference map, across all species
Acetyl-CoA; Malonyl-CoA; Palmitoyl-CoA; Acyl-[acyl-carrier protein]; Acyl-carrier protein; Hexadecanoic acid; Malonate; Long-chain fatty acid; 3-Oxoacyl-[acyl-carrier protein]; trans-2,3-Dehydroacyl-[acyl-carrier protein]; (9Z)-Octadecenoic acid; Oleoyl-[acyl-carrier protein]; Malonyl-[acyl-carrier protein]; (3R)-3-Hydroxyacyl-[acyl-carrier protein]; Octadecanoic acid; Decanoic acid; Dodecanoic acid; Long-chain acyl-CoA; Acetyl-[acyl-carrier protein]; Octadecanoyl-[acyl-carrier protein]; cis-Dec-3-enoyl-[acp]; But-2-enoyl-[acyl-carrier protein]; (3R)-3-Hydroxybutanoyl-[acyl-carrier protein]; (3R)-3-Hydroxydecanoyl-[acyl-carrier protein]; (3R)-3-Hydroxyoctanoyl-[acyl-carrier protein]; (3R)-3-Hydroxypalmitoyl-[acyl-carrier protein]; (3R)-3-Hydroxytetradecanoyl-[acyl-carrier protein]; Dodecanoyl-[acyl-carrier protein]; Acetoacetyl-[acp]; Butyryl-[acp]; 3-Oxohexanoyl-[acp]; (3R)-3-Hydroxyhexanoyl-[acyl-carrier protein]; trans-Hex-2-enoyl-[acp]; Hexanoyl-[acp]; 3-Oxooctanoyl-[acp]; trans-Oct-2-enoyl-[acp]; Octanoyl-[acp]; 3-Oxodecanoyl-[acp]; trans-Dec-2-enoyl-[acp]; Decanoyl-[acp]; 3-Oxododecanoyl-[acp]; (3R)-3-Hydroxydodecanoyl-[acyl-carrier protein]; trans-Dodec-2-enoyl-[acp]; 3-Oxotetradecanoyl-[acp]; trans-Tetradec-2-enoyl-[acp]; Tetradecanoyl-[acp]; 3-Oxohexadecanoyl-[acp]; trans-Hexadec-2-enoyl-[acp]; Hexadecanoyl-[acp]; Octanoic acid; Tetradecanoic acid; (9Z)-Hexadecenoic acid; 3-Oxostearoyl-[acp]; (3R)-3-Hydroxyoctadecanoyl-[acyl-carrier protein]; (2E)-Octadecenoyl-[acp]; Hexadecenoyl-[acyl-carrier protein]; Long-chain acyl-[acyl-carrier protein]; n-7 Unsaturated acyl-[acyl-carrier protein]

This pathway is Fatty acid biosynthesis - Aeromonas sanarellii.
KEGG pathway asaa00061
Class: Metabolism > Lipid metabolism

Modules complete in this genome
* beta-Oxidation, acyl-CoA synthesis (M00086)
* Fatty acid biosynthesis, initiation (M00082)
* Fatty acid biosynthesis, elongation (M00083)

Related pathways
* Citrate cycle (TCA cycle); Fatty acid degradation; beta-Alanine metabolism; Glycerolipid metabolism; Glycerophospholipid metabolism; Pyruvate metabolism; Lipoic acid metabolism
